Organism: Magnolia biondii
Source: MapMan bin assignment (PLAZA 5.0)

Genes assigned to this bin (2):
- MBI04_g29340_MAGBIO
- MBI04_g29341_MAGBIO

MapMan bin: Photosynthesis > photophosphorylation > photosystem II > photosynthetic acclimation > acclimation factor activities > acclimation factor (MPH2)
Identifier: 1.1.1.5.5.1
Parent bin: Photosynthesis > photophosphorylation > photosystem II > photosynthetic acclimation > acclimation factor activities
